A KEGG organism pathway
Organism: Desulfotalea psychrophila (Prokaryotes > Bacteria > Thermodesulfobacteriota > Desulfotalea)
Derived from the reference map by orthology, which does not show that the pathway is active here.

## Reactions
* Hydrogen selenide => Selenophosphoric acid. ATP + Hydrogen selenide + H2O <=> AMP + Selenophosphoric acid + Orthophosphate (R03595, EC 2.7.9.3). Catalysed by selenide, water dikinase: DP0969.
* L-Seryl-tRNA(Sec) + Selenophosphoric acid => L-Selenocysteinyl-tRNA(Sec). L-Seryl-tRNA(Sec) + Selenophosphoric acid <=> L-Selenocysteinyl-tRNA(Sec) + Orthophosphate (R08219, EC 2.9.1.1). Catalysed by L-seryl-tRNA(Ser) seleniumtransferase: DP1691.
* Selenate => Adenylyl selenate. ATP + Selenate <=> Diphosphate + Adenylyl selenate (R04929, EC 2.7.7.4). Catalysed by sulfate adenylyltransferase: DP1472, DP2110.
* L-Selenocystathionine => Selenohomocysteine. L-Selenocystathionine + H2O <=> Selenohomocysteine + Ammonia + Pyruvate (R04941, EC 4.4.1.13). Catalysed by cysteine-S-conjugate beta-lyase: DP2948.
* Selenohomocysteine => L-Selenomethionine. Selenohomocysteine + 5-Methyltetrahydropteroyltri-L-glutamate <=> L-Selenomethionine + Tetrahydropteroyltri-L-glutamate (R09365, EC 2.1.1.13). Catalysed by 5-methyltetrahydrofolate--homocysteine methyltransferase: DP2201, DP2202.
* L-Selenomethionine => Selenomethionyl-tRNA(Met). ATP + L-Selenomethionine + tRNA(Met) <=> AMP + Diphosphate + Selenomethionyl-tRNA(Met) (R04773, EC 6.1.1.10). Catalysed by methionyl-tRNA synthetase: DP0786.
* Selenite => Hydrogen selenide. Hydrogen selenide + 3 NADP+ + 3 H2O <=> Selenite + 3 NADPH + 5 H+ (R03596, EC 1.8.1.9). Catalysed by thioredoxin reductase (NADPH): DP0809.
* Methylselenic acid => Methaneselenol. 2 NADPH + 2 H+ + Methylselenic acid <=> 2 NADP+ + 2 H2O + Methaneselenol (R09372, EC 1.8.1.9). Catalysed by thioredoxin reductase (NADPH): DP0809.

Name of this pathway: Selenocompound metabolism - Desulfotalea psychrophila
KEGG pathway dps00450
Class: Metabolism > Metabolism of other amino acids
